Organism: Actinokineospora auranticolor. Proteins placed by automatic annotation (unreviewed entries).

Other members. Genes: CLV40_13613 (A0A2S6GC70)

Pathway: acetoin degradation (ketone degradation) in Actinokineospora auranticolor.
